Organism: Rattus norvegicus
EC: 1.13.11.63

Function:
Symmetrically cleaves beta-carotene into two molecules of retinal using a dioxygenase mechanism.

Reactions catalysed:
B-Carotene + Oxygen => Retinal

Enzyme or complex: Beta,beta-carotene 15,15'-monooxygenase (Beta,beta-carotene 15,15'-dioxygenase, Bco1, UniProt Q91XT5)